Abscisate biosynthesis in Gonium pectorale

Class: Plant hormone biosynthesis. Proteins placed by automatic annotation (unreviewed entries).

Other members. Genes: GPECTOR_88g457 (A0A150G100)
